Organism: Ceratophyllum demersum
Source: MapMan bin assignment (PLAZA 5.0)

Genes assigned to this bin (19):
CDE11G0198, CDE04G1604, CDE04G1748, CDE06G1022, CDE06G0860, CDE03G0259, CDE09G1289, CDE02G3034, CDE02G1474, CDE02G4724, CDE04G1093, CDE05G1690, CDE07G1691, CDE05G3335, CDE04G1624, CDE02G0072, CDE04G3510, CDE02G2497, CDE07G2002

MapMan bin: Vesicle trafficking > post-Golgi trafficking > vesicle tethering > RAB-GTPase activation > RAB-GTPase-activating protein (RAB-GAP)
Identifier: 22.3.4.2.1
Parent bin: Vesicle trafficking > post-Golgi trafficking > vesicle tethering > RAB-GTPase activation
